Gluconeogenesis in Changchengzhania lutea SM1355

Genome GCF_006974145.1 (Bacteroidota); 3 of 6 orthologous groups present.

- PpsA, Phosphoenolpyruvate synthase/pyruvate phosphate dikinase (COG0574; EC 2.7.9.1;EC 2.7.9.2): FAF07_RS02325 (WP_142783589.1, 909 aa), FAF07_RS06430 (WP_142784325.1, 967 aa)
- PckA, Phosphoenolpyruvate carboxykinase, ATP-dependent (COG1866; EC 4.1.1.49): FAF07_RS00515 (WP_142783248.1, 543 aa), FAF07_RS05765 (WP_142784208.1, 538 aa)
- Fbp, Fructose-1,6-bisphosphatase (COG0158; EC 3.1.3.11): FAF07_RS09070 (WP_142784806.1, 339 aa)
Not found in this genome: PckG (COG1274), FbpC (COG3855), SuhB (COG0483)
